PpGpp biosynthesis in Weissella oryzae SG25

Class: Purine metabolism. Proteins placed by automatic annotation (unreviewed entries).

Sub-pathway: ppGpp from GTP
Step 1 of 2: GTP diphosphokinase (EC 2.7.6.5). Genes: relA (WOSG25_030040, A0A069CT48)
  GTP + ATP = guanosine 3'-diphosphate 5'-triphosphate + AMP [RHEA:22088]

Not placed at a step:
Other members. Genes: WOSG25_080900 (A0A069CV50), WOSG25_100680 (A0A069CVT1)
